L-leucine biosynthesis in Paramagnetospirillum kuznetsovii

Class: Amino-acid biosynthesis. Proteins placed by automatic annotation (unreviewed entries).

Sub-pathway: L-leucine from 3-methyl-2-oxobutanoate
Step 1 of 4: 2-isopropylmalate synthase (EC 2.3.3.13). Genes: leuA (CU669_09190, A0A364NZE4), leuA (CU669_06190, A0A364P0W0)
  3-methyl-2-oxobutanoate + acetyl-CoA + H2O = (2S)-2-isopropylmalate + CoA + H(+) [RHEA:21524]
Step 2 of 4: 3-isopropylmalate dehydratase (EC 4.2.1.33). Genes: leuC (CU669_00695, A0A364P2Z1), leuD (CU669_00685, A0A364P3R7)
  (2R,3S)-3-isopropylmalate = (2S)-2-isopropylmalate [RHEA:32287]
Step 3 of 4: 3-isopropylmalate dehydrogenase (EC 1.1.1.85). Genes: leuB (CU669_00680, A0A364P2U8)
  (2R,3S)-3-isopropylmalate + NAD(+) = 4-methyl-2-oxopentanoate + CO2 + NADH [RHEA:32271]
Step 4 of 4: branched-chain-amino-acid transaminase (EC 2.6.1.42). Genes: ilvE (CU669_05670, A0A364P0L3)
  L-isoleucine + 2-oxoglutarate = (S)-3-methyl-2-oxopentanoate + L-glutamate [RHEA:24801]
  L-valine + 2-oxoglutarate = 3-methyl-2-oxobutanoate + L-glutamate [RHEA:24813]
  L-leucine + 2-oxoglutarate = 4-methyl-2-oxopentanoate + L-glutamate [RHEA:18321]
